FAD biosynthesis in Methylobacterium soli

Class: Cofactor biosynthesis. Proteins placed by automatic annotation (unreviewed entries).

Sub-pathway: FAD from FMN
Step 1 of 1: FAD synthase (EC 2.7.7.2); riboflavin kinase (EC 2.7.1.26). Genes: F6X53_11635 (A0A6L3T2F7)
  FMN + ATP + H(+) = FAD + diphosphate [RHEA:17237]
  riboflavin + ATP = FMN + ADP + H(+) [RHEA:14357]
